L-arginine biosynthesis in Anditalea andensis

Class: Amino-acid biosynthesis. Proteins placed by automatic annotation (unreviewed entries).

Sub-pathway: N(2)-acetyl-L-ornithine from L-glutamate
Step 2 of 4: acetylglutamate kinase (EC 2.7.2.8). Genes: argB (EL17_22850, A0A074LPK5)
  N-acetyl-L-glutamate + ATP = N-acetyl-L-glutamyl 5-phosphate + ADP [RHEA:14629]
Step 3 of 4: N-acetyl-gamma-glutamyl-phosphate reductase (EC 1.2.1.38). Genes: argC (EL17_22835, A0A074L3T2)
  N-acetyl-L-glutamate 5-semialdehyde + phosphate + NADP(+) = N-acetyl-L-glutamyl 5-phosphate + NADPH + H(+) [RHEA:21588]

Sub-pathway: carbamoyl phosphate from bicarbonate
Step 1 of 1: carbamoyl-phosphate synthase (glutamine-hydrolyzing) (EC 6.3.5.5). Genes: carA (EL17_04890, A0A074L1H1)
  hydrogencarbonate + L-glutamine + 2 ATP + H2O = carbamoyl phosphate + L-glutamate + 2 ADP + phosphate + 2 H(+) [RHEA:18633]
  L-glutamine + H2O = L-glutamate + NH4(+) [RHEA:15889]

Sub-pathway: L-arginine from L-ornithine and carbamoyl phosphate
Step 3 of 3: argininosuccinate lyase (EC 4.3.2.1). Genes: argH (EL17_22860, A0A074L3T7)
  2-(N(omega)-L-arginino)succinate = fumarate + L-arginine [RHEA:24020]

Not placed at a step:
Member: N-succinylornithine carbamoyltransferase (EC 2.1.3.11). Genes: argF' (EL17_22845, A0A074L0U4)
  N(2)-succinyl-L-ornithine + carbamoyl phosphate = N(2)-succinyl-L-citrulline + phosphate + H(+) [RHEA:25884]
Other members. Genes: EL17_22830 (A0A074L7M1)
